Organism: Botrytis fragariae. Proteins placed by automatic annotation (unreviewed entries).

Sub-pathway: 5-aminolevulinate from glycine
Step 1 of 1: 5-aminolevulinate synthase (EC 2.3.1.37). Genes: Bfra_005411 (A0A8H6EIX7)
  succinyl-CoA + glycine + H(+) = 5-aminolevulinate + CO2 + CoA [RHEA:12921]

Sub-pathway: coproporphyrinogen-III from 5-aminolevulinate
Step 1 of 4: porphobilinogen synthase (EC 4.2.1.24). Genes: Bfra_011316 (A0A8H6EEN5)
  2 5-aminolevulinate = porphobilinogen + 2 H2O + H(+) [RHEA:24064]
Step 2 of 4: hydroxymethylbilane synthase (EC 2.5.1.61). Genes: Bfra_011351 (A0A8H6AXL0)
  4 porphobilinogen + H2O = hydroxymethylbilane + 4 NH4(+) [RHEA:13185]
Step 4 of 4: uroporphyrinogen decarboxylase (EC 4.1.1.37). Genes: Bfra_003822oa (A0A8H6AXD6)
  uroporphyrinogen III + 4 H(+) = coproporphyrinogen III + 4 CO2 [RHEA:19865]
  uroporphyrinogen I + 4 H(+) = coproporphyrinogen I + 4 CO2 [RHEA:31239]

Sub-pathway: protoporphyrin-IX from protoporphyrinogen-IX
Step 1 of 1: protoporphyrinogen oxidase (EC 1.3.3.4). Genes: Bfra_004292 (A0A8H6AV53)
  protoporphyrinogen IX + 3 O2 = protoporphyrin IX + 3 H2O2 [RHEA:25576]

Not placed at a step:
Other members. Genes: Bfra_002471sa (A0A8H6AYX6), Bfra_002781 (A0A8H6EL84)

Pathway: protoporphyrin-IX biosynthesis (porphyrin-containing compound metabolism) in Botrytis fragariae.
